Glutathione biosynthesis in Acinetobacter kookii

Class: Sulfur metabolism. Proteins placed by automatic annotation (unreviewed entries).

Sub-pathway: glutathione from L-cysteine and L-glutamate
Step 1 of 2: glutamate--cysteine ligase (EC 6.3.2.2). Genes: gshA (SAMN05421732_11257, A0A1G6P5U3)
  L-cysteine + L-glutamate + ATP = gamma-L-glutamyl-L-cysteine + ADP + phosphate + H(+) [RHEA:13285]
Step 2 of 2: glutathione synthase (EC 6.3.2.3). Genes: gshB (SAMN05421732_11175, A0A1G6NVC5)
  gamma-L-glutamyl-L-cysteine + glycine + ATP = glutathione + ADP + phosphate + H(+) [RHEA:13557]
